CTP biosynthesis via de novo pathway in Flavobacterium magnum

Class: Pyrimidine metabolism. Proteins placed by automatic annotation (unreviewed entries).

Sub-pathway: UDP from UMP (UMPK route)
Step 1 of 1: UMP kinase (EC 2.7.4.22). Genes: pyrH (HYN48_02210, A0A2S0RBQ1)
  UMP + ATP = UDP + ADP [RHEA:24400]

Sub-pathway: CTP from UDP
Step 2 of 2: CTP synthase (glutamine hydrolyzing) (EC 6.3.4.2). Genes: pyrG (HYN48_09015, A0A2S0RFA2)
  UTP + L-glutamine + ATP + H2O = CTP + L-glutamate + ADP + phosphate + 2 H(+) [RHEA:26426]
  UTP + NH4(+) + ATP = CTP + ADP + phosphate + 2 H(+) [RHEA:16597]
  L-glutamine + H2O = L-glutamate + NH4(+) [RHEA:15889]
